UDP-alpha-D-glucuronate biosynthesis in Sphingomonas piscis

Class: Nucleotide-sugar biosynthesis. Proteins placed by automatic annotation (unreviewed entries).

Sub-pathway: UDP-alpha-D-glucuronate from UDP-alpha-D-glucose
Step 1 of 1: UDP-glucose 6-dehydrogenase (EC 1.1.1.22). Genes: G7077_12175 (A0A6G7YS38)
  UDP-alpha-D-glucose + 2 NAD(+) + H2O = UDP-alpha-D-glucuronate + 2 NADH + 3 H(+) [RHEA:23596]
